Organism: Mus musculus (translated from human by orthology)

Regulation collected from pathway and interaction resources:
1. Nr2f6 (Nuclear receptor subfamily 2 group F member 6) activates [this gene product] [HINT, HPRD, IntAct, Lit-BM-17, SPIKE, SignaLink3; PMID 10318855, 33961781, 15604093, 23331499]
2. [this gene product] ([this gene product]) activates [this gene product] [DIP, HINT, Lit-BM-17, SignaLink3; PMID 18798693, 23975195, 23345397]
3. Nr3c1 (Glucocorticoid receptor) activates [this gene product] [HPRD, Lit-BM-17, SignaLink3; PMID 14739255, 15265774, 23331499]
4. Rxra (Retinoic acid receptor RXR-alpha) activates [this gene product] [SPIKE, SignaLink3; PMID 7479078, 23331499, 8119938]
5. Thra (Thyroid hormone receptor alpha) activates [this gene product] [SPIKE, SignaLink3; PMID 7479078, 23331499, 7750494]
6. Nr2f1 activates [this gene product] [SignaLink3; PMID 10900149, 23331499]
7. Nr4a1 (Nuclear receptor subfamily 4 group A member 1) activates [this gene product] [SignaLink3; PMID 23331499, 9130711]
8. Rxrb (Retinoic acid receptor RXR-beta) activates [this gene product] [SIGNOR, SignaLink3; PMID 10900149, 23331499]
9. Hipk3 (Homeodomain-interacting protein kinase 3) acts on [this gene product] [HPRD, PhosphoPoint, SPIKE; PMID 15231748]
10. Trim24 (Transcription intermediary factor 1-alpha) acts on [this gene product] [HPRD, PhosphoPoint; PMID 9115274]
11. Ar (Androgen receptor) regulates transcription of [this gene product] [HTRIdb; PMID 20610535]
12. Ets1 (Protein C-ets-1) induces transcription of [this gene product] [ExTRI, NTNU.Curated, PAZAR, DoRothEA confidence D; PMID 15541767]
13. Nr3c1 (Glucocorticoid receptor) induces transcription of [this gene product] [SIGNOR; PMID 14739255]
14. Runx2 (Runt-related transcription factor 2) represses transcription of [this gene product] [ExTRI, NTNU.Curated; PMID 22493443]
15. Binding partners, no direction known: Bcl11a [HPRD, Lit-BM-17; PMID 10744719, 23975195]; Hdac1 [HPRD, SPIKE; PMID 10704340]; Tent5a [HPRD, SPIKE; PMID 15231748, 16713569]

Target: Nr2f2
Identifier: P43135
Protein name: COUP transcription factor 2